Pathway: Glutathione metabolism - Dietzia sp. JS16-p6b
KEGG pathway diz00480
Organism: Dietzia sp. JS16-p6b (Prokaryotes > Bacteria > Actinomycetota > Dietzia)
Derived from the reference map by orthology, which does not show that the pathway is active here.
Class: Metabolism > Metabolism of other amino acids

Reactions:
  L-Glutamate => gamma-L-Glutamyl-L-cysteine. ATP + L-Glutamate + L-Cysteine <=> ADP + Orthophosphate + gamma-L-Glutamyl-L-cysteine (R00894, EC 6.3.2.2). Catalysed by glutamate---cysteine ligase / carboxylate-amine ligase: CT688_16715, CT688_16720.
  5-Oxoproline => L-Glutamate. ATP + 5-Oxoproline + 2 H2O <=> ADP + Orthophosphate + L-Glutamate (R00251, EC 3.5.2.9). Catalysed by 5-oxoprolinase (ATP-hydrolysing) subunit A: CT688_14260.
  Glutathione => Glutathione disulfide. Hydrogen peroxide + 2 Glutathione <=> Glutathione disulfide + 2 H2O (R00274, EC 1.11.1.9). Catalysed by glutathione peroxidase: CT688_16005, CT688_03605.
  Cys-Gly => Glycine + L-Cysteine. Cys-Gly + H2O <=> L-Cysteine + Glycine (R00899, EC 3.4.11.1, 3.4.11.2). Catalysed by leucyl aminopeptidase: CT688_09865, CT688_06220; aminopeptidase N: pepN (CT688_05475).
  R-S-Cysteinylglycine => S-Substituted L-cysteine + Glycine. R-S-Cysteinylglycine + H2O <=> S-Substituted L-cysteine + Glycine (R04951, EC 3.4.11.1, 3.4.11.2). Catalysed by leucyl aminopeptidase: CT688_09865, CT688_06220; aminopeptidase N: pepN.
  NADP+ => NADPH. Isocitrate + NADP+ <=> 2-Oxoglutarate + CO2 + NADPH + H+ (R00267, EC 1.1.1.42). Catalysed by isocitrate dehydrogenase: CT688_10100.
  NADP+ => NADPH. 6-Phospho-D-gluconate + NADP+ <=> D-Ribulose 5-phosphate + CO2 + NADPH + H+ (R01528, EC 1.1.1.44). Catalysed by 6-phosphogluconate dehydrogenase: CT688_07670.
  NADP+ => NADPH. beta-D-Glucose 6-phosphate + NADP+ <=> D-Glucono-1,5-lactone 6-phosphate + NADPH + H+ (R02736, EC 1.1.1.363, 1.1.1.49). Catalysed by glucose-6-phosphate 1-dehydrogenase: CT688_08260.
